A KEGG organism pathway
Organism: Rugositalea oryzae (Prokaryotes > Bacteria > Alphaproteobacteria > Rugositalea)
Derived from the reference map by orthology, which does not show that the pathway is active here.

Reactions:
- Methylphosphonate => alpha-D-Ribose 1-methylphosphonate 5-triphosphate. ATP + Methylphosphonate <=> alpha-D-Ribose 1-methylphosphonate 5-triphosphate + Adenine (R10185, EC 2.7.8.37). Catalysed by alpha-D-ribose 1-methylphosphonate 5-triphosphate synthase subunit PhnL: RHPLAN_12820; alpha-D-ribose 1-methylphosphonate 5-triphosphate synthase subunit PhnI: RHPLAN_12860; alpha-D-ribose 1-methylphosphonate 5-triphosphate synthase subunit PhnH: RHPLAN_12870; alpha-D-ribose 1-methylphosphonate 5-triphosphate synthase subunit PhnG: RHPLAN_12880.
- alpha-D-Ribose 1-methylphosphonate 5-triphosphate => alpha-D-Ribose 1-methylphosphonate 5-phosphate. alpha-D-Ribose 1-methylphosphonate 5-triphosphate + H2O <=> alpha-D-Ribose 1-methylphosphonate 5-phosphate + Diphosphate (R10186, EC 3.6.1.63). Catalysed by alpha-D-ribose 1-methylphosphonate 5-triphosphate diphosphatase: RHPLAN_12810, RHPLAN_12910.
- alpha-D-Ribose 1-methylphosphonate 5-phosphate => Methane + alpha-D-Ribose 1,2-cyclic phosphate 5-phosphate. alpha-D-Ribose 1-methylphosphonate 5-phosphate + S-Adenosyl-L-methionine + Reduced acceptor <=> alpha-D-Ribose 1,2-cyclic phosphate 5-phosphate + Methane + L-Methionine + 5'-Deoxyadenosine + Acceptor (R10204, EC 4.7.1.1). Catalysed by alpha-D-ribose 1-methylphosphonate 5-phosphate C-P lyase: RHPLAN_12850.
- alpha-D-Ribose 1,2-cyclic phosphate 5-phosphate => D-Ribose 1,5-bisphosphate. alpha-D-Ribose 1,2-cyclic phosphate 5-phosphate + H2O <=> D-Ribose 1,5-bisphosphate (R10205, EC 3.1.4.55). Catalysed by phosphoribosyl 1,2-cyclic phosphate phosphodiesterase: RHPLAN_39810.

Name of this pathway: Phosphonate and phosphinate metabolism - Rugositalea oryzae
KEGG pathway rhz00440
Class: Metabolism > Metabolism of other amino acids
